Pyrimidine salvage in Herbiconiux SALV-R1

Genome GCF_013113715.1 (Actinomycetota); 10 of 11 orthologous groups present.

- Cdd, Cytidine deaminase (COG0295; EC 3.5.4.5): HL652_RS13175 (WP_171707339.1, 143 aa)
- SsnA, Cytosine deaminase (COG0402; EC 3.5.4.1): HL652_RS00485 (WP_171703488.1, 470 aa), HL652_RS10580 (WP_171705286.1, 492 aa), HL652_RS10590 (WP_253743181.1, 449 aa), HL652_RS10605 (WP_216603875.1, 461 aa), HL652_RS10810 (WP_171705322.1, 466 aa), HL652_RS11375 (WP_171705423.1, 481 aa), HL652_RS11520 (WP_171705450.1, 560 aa), HL652_RS19615 (WP_171706858.1, 502 aa), HL652_RS19620 (WP_171706859.1, 462 aa)
- Upp, Uracil phosphoribosyltransferase (COG0035; EC 2.4.2.9): HL652_RS00040 (WP_171703414.1, 210 aa)
- PyrR, Uracil phosphoribosyltransferase (COG2065; EC 2.4.2.9): HL652_RS08165 (WP_253743727.1, 182 aa)
- Udk, Uridine kinase (COG0572; EC 2.7.1.48): HL652_RS04160 (WP_171704125.1, 162 aa), HL652_RS09005 (WP_171705023.1, 204 aa)
- DeoA, Thymidine phosphorylase (COG0213; EC 2.4.2.4): HL652_RS13170 (WP_171705745.1, 430 aa)
- NrdB, Ribonucleotide reductase beta subunit (COG0208; EC 1.17.4.1): HL652_RS14245 (WP_171705923.1, 328 aa)
- NrdA, Ribonucleotide reductase alpha subunit (COG0209; EC 1.17.4.1): HL652_RS14250 (WP_171707366.1, 693 aa)
- Tdk, Thymidine kinase (COG1435; EC 2.7.1.21): HL652_RS13500 (WP_171705800.1, 203 aa)
- URH1, Pyrimidine-specific ribonucleoside hydrolase (COG1957; EC 3.2.2.8): HL652_RS11515 (WP_171705449.1, 312 aa), HL652_RS13155 (WP_171705742.1, 316 aa), HL652_RS14565 (WP_171705979.1, 355 aa), HL652_RS18565 (WP_253743453.1, 322 aa)
Not found in this genome: Udp (COG2820)
